1,4-dihydroxy-2-naphthoate biosynthesis in Bhargavaea ginsengi

Class: Quinol/quinone metabolism. Proteins placed by automatic annotation (unreviewed entries).

Sub-pathway: 1,4-dihydroxy-2-naphthoate from chorismate
Step 2 of 7: 2-succinyl-5-enolpyruvyl-6-hydroxy-3-cyclohexene-1-carboxylic-acid synthase (EC 2.2.1.9). Genes: menD (SAMN04488127_1699, A0A1H6Y0P0)
  isochorismate + 2-oxoglutarate + H(+) = 5-enolpyruvoyl-6-hydroxy-2-succinyl-cyclohex-3-ene-1-carboxylate + CO2 [RHEA:25593]
Step 3 of 7: 2-succinyl-6-hydroxy-2,4-cyclohexadiene-1-carboxylate synthase (EC 4.2.99.20). Genes: menH (SAMN04488127_1698, A0A1H6Y332)
  5-enolpyruvoyl-6-hydroxy-2-succinyl-cyclohex-3-ene-1-carboxylate = (1R,6R)-6-hydroxy-2-succinyl-cyclohexa-2,4-diene-1-carboxylate + pyruvate [RHEA:25597]
Step 4 of 7: o-succinylbenzoate synthase (EC 4.2.1.113). Genes: menC (SAMN04488127_0588, A0A1H6U2X7)
  (1R,6R)-6-hydroxy-2-succinyl-cyclohexa-2,4-diene-1-carboxylate = 2-succinylbenzoate + H2O [RHEA:10196]
Step 5 of 7: o-succinylbenzoate--CoA ligase (EC 6.2.1.26). Genes: menE (SAMN04488127_1696, A0A1H6YC80)
  2-succinylbenzoate + ATP + CoA = 2-succinylbenzoyl-CoA + AMP + diphosphate [RHEA:17009]
Step 6 of 7: 1,4-dihydroxy-2-naphthoyl-CoA synthase (EC 4.1.3.36). Genes: menB (SAMN04488127_1697, A0A1H6Y714)
  2-succinylbenzoyl-CoA + H(+) = 1,4-dihydroxy-2-naphthoyl-CoA + H2O [RHEA:26562]
